superpathway of L-isoleucine biosynthesis I

Organism: Bifidobacterium breve 689b
Source: Bifidobacterium_breve_689b_PGDB PathoLogic 1.0 (computationally predicted pathway/genome database)

Identifier: PWY-3001
Pathway class: L-isoleucine Biosynthesis
Sub-pathways: L-isoleucine biosynthesis I (from threonine); L-threonine biosynthesis; L-homoserine biosynthesis; L-aspartate biosynthesis
Evidence: computational

Reaction steps:
[L-aspartate biosynthesis]
1. oxaloacetate + L-glutamate <=> L-aspartate + 2-oxoglutarate (EC 2.6.1.1; ASPAMINOTRANS-RXN)
   enzyme: Aspartate aminotransferase, encoded by KFKCNJGC_01798, aspC (KFKCNJGC_01510)
[L-homoserine biosynthesis]
2. L-aspartate + ATP => L-aspartyl-4-phosphate + ADP (EC 2.7.2.4; ASPARTATEKIN-RXN)
   enzyme: Aspartokinase, encoded by ask (KFKCNJGC_00137), lysC (KFKCNJGC_00138)
3. L-aspartyl-4-phosphate + NADPH + H+ <=> L-aspartate 4-semialdehyde + phosphate + NADP+ (EC 1.2.1.11; ASPARTATE-SEMIALDEHYDE-DEHYDROGENASE-RXN)
   enzyme: Aspartate-semialdehyde dehydrogenase, encoded by asd (KFKCNJGC_00139)
4. L-aspartate 4-semialdehyde + NAD(P)H + H+ => L-homoserine + NAD(P)+ (EC 1.1.1.3; HOMOSERDEHYDROG-RXN)
   enzyme: Homoserine dehydrogenase, encoded by hom (KFKCNJGC_01819)
[L-threonine biosynthesis]
5. L-homoserine + ATP => H+ + O-phospho-L-homoserine + ADP (EC 2.7.1.39; HOMOSERKIN-RXN)
   enzyme: Homoserine kinase, encoded by thrB (KFKCNJGC_01818)
6. O-phospho-L-homoserine + H2O => phosphate + L-threonine (EC 4.2.3.1; THRESYN-RXN)
   enzyme: Threonine synthase, encoded by thrC (KFKCNJGC_00742)
[L-isoleucine biosynthesis I (from threonine)]
7. L-threonine => (2Z)-2-aminobut-2-enoate + H2O + H+ (RXN-15122)
   part of the overall reaction L-threonine => 2-oxobutanoate + ammonium
   enzyme: L-threonine ammonia-lyase, encoded by tdcB (KFKCNJGC_01927)
   enzyme: L-serine dehydratase 1, encoded by sdaA (KFKCNJGC_00758)
8. (2Z)-2-aminobut-2-enoate => 2-iminobutanoate (RXN-15121; spontaneous)
   part of the overall reaction L-methionine + H2O => methanethiol + 2-oxobutanoate + ammonium
   enzyme: L-methionine gamma-lyase, encoded by mgl (KFKCNJGC_00858), mdeA (KFKCNJGC_00661)
9. 2-iminobutanoate + H2O + H+ => 2-oxobutanoate + ammonium (EC 3.5.99.10; RXN-15123; spontaneous)
   enzyme: 2-iminobutanoate/2-iminopropanoate deaminase, encoded by yabJ (KFKCNJGC_00336)
   follows step 7
10. H+ + pyruvate + 2-oxobutanoate => (S)-2-aceto-2-hydroxybutanoate + CO2 (EC 2.2.1.6; ACETOOHBUTSYN-RXN)
   enzyme: Acetolactate synthase small subunit, encoded by ilvH (KFKCNJGC_00393)
   enzyme: Acetolactate synthase large subunit IlvB1, encoded by ilvB1 (KFKCNJGC_00394)
   follows step 7
11. H+ + (S)-2-aceto-2-hydroxybutanoate + NADPH => (R)-2,3-dihydroxy-3-methylpentanoate + NADP+ (EC 1.1.1.86; ACETOOHBUTREDUCTOISOM-RXN)
   enzyme: Ketol-acid reductoisomerase (NADP(+)), encoded by ilvC_1 (KFKCNJGC_00097), ilvC_2 (KFKCNJGC_00098)
12. (R)-2,3-dihydroxy-3-methylpentanoate => (3S)-3-methyl-2-oxopentanoate + H2O (EC 4.2.1.9; DIHYDROXYMETVALDEHYDRAT-RXN)
   enzyme: Dihydroxy-acid dehydratase, encoded by ilvD (KFKCNJGC_01443)
13. L-glutamate + (3S)-3-methyl-2-oxopentanoate => L-isoleucine + 2-oxoglutarate (EC 2.6.1.42; BRANCHED-CHAINAMINOTRANSFERILEU-RXN)
   enzyme: Branched-chain-amino-acid aminotransferase, encoded by ilvE (KFKCNJGC_00956)

Genes (19): KFKCNJGC_01798, aspC, ask, lysC, asd, hom, thrB, thrC, tdcB, sdaA, mgl, mdeA, yabJ, ilvH, ilvB1, ilvC_1, ilvC_2, ilvD, ilvE
